MapMan bin: Protein modification > cysteine disulfide formation > mitochondrion
Species: Chlamydomonas reinhardtii
Database: MapMan bin assignment (PLAZA 5.0)
Identifier: 18.12.3
Parent bin: Protein modification > cysteine disulfide formation
Child terms with annotated genes: Protein modification > cysteine disulfide formation > mitochondrion > sulfhydryl oxidase (ERV1) (2)

Protein modification > cysteine disulfide formation > mitochondrion > sulfhydryl oxidase (ERV1) (2):
- CHLRE_14g633000v5 (uncharacterized protein)
- CHLRE_03g173200v5 (uncharacterized protein)
